# Glycosphingolipid biosynthesis - ganglio series - Solanum pennellii
KEGG pathway spen00604
Organism: Solanum pennellii (Eukaryotes > Plants > Eudicots > Nightshade family)
Genes are placed on KEGG's reference pathway by orthology. The organism may not use every step.
Class: Metabolism > Glycan biosynthesis and metabolism

Reactions
- GM1 => GM2. GM1 + H2O <=> GM2 + D-Galactose (R06010, EC 3.2.1.23). Catalysed by beta-galactosidase: 107023295.
- GM2 => GM3. GM2 + H2O <=> GM3 + N-Acetyl-D-galactosamine (R06004, EC 3.2.1.52). Catalysed by hexosaminidase: 107005002, 107014656, 107020636.

Compounds on the reference map, across all species
Lactosylceramide; GM3; GM2; GM1; GD1a; GT1a; GD3; GD2; GD1b; GT1b; GQ1b; GT3; GT2; GT1c; GQ1c; GP1c; GA2; Asialo-GM1; GM1b; GD1c; GD1a; GT1aalpha; GQ1balpha; GM2alpha; GM1alpha; GD1beta; Fucosyl-GM1; N-Acetylgalactosaminyl GM1b; N-Acetylgalactosaminyl GD1a; 9-O-Acetylated GD3; 9-O-Acetylated GT3

Related pathways
- Sphingolipid metabolism
